Reactions with no subsystem in Pelobacter seleniigenes DSM 18267
Subsystem of EMBL GEMs Pelobacter seleniigenes DSM 18267, a genome-scale metabolic model of Pelobacter seleniigenes DSM 18267. It holds 20 reactions and 13 genes.

1. Alcohol dehydrogenase (propanol), EC 1.1.1.202
   NAD+ + 1-Propanol <-> H+ + NADH + Propanal  (cytosol)
   Genes: WP_029915606.1 or WP_029916471.1

2. 3 hydroxyacyl CoA dehydratase  3 hydroxydodecanoyl CoA
   (S)-3-Hydroxydodecanoyl-CoA <-> H2O + Trans Dodec 2 enoyl CoA  (cytosol)
   Genes: WP_051689753.1

3. Ferredoxin : nadp reductase
   H+ + NADH + 2 NADP+ + Ferredoxin (reduced form 4:2) -> NAD+ + 2 NADPH + Ferredoxin (oxidized form 4:2)  (cytosol)
   Genes: WP_029912022.1

4. 3 hydroxyacyl CoA dehydrogenase  acetoacetyl CoA
   Acetoacetyl-CoA + H+ + NADH <-> NAD+ + S 3 Hydroxybutyryl CoA  (cytosol)
   Genes: WP_029912054.1

5. 3 hydroxyacyl CoA dehydratase  3 hydroxybutanoyl CoA
   S 3 Hydroxybutyryl CoA <-> Crotonoyl-CoA + H2O  (cytosol)
   Genes: WP_051689753.1

6. 2-hydroxyhepta-2,4-diene-1,7-dioate isomerase
   2-Hydroxyhepta-2-4-dienedioate <-> 2-Oxohept-3-ene-1,7-dioate  (cytosol)

7. Acetohydroxy acid isomeroreductase, EC 1.1.1.86
   (S)-2-Acetolactate + H+ + NADPH -> (R)-2,3-Dihydroxy-3-methylbutanoate + NADP+  (cytosol)
   Genes: WP_029917600.1

8. 3-ketoacyl-CoA thiolase, EC 2.3.1.9
   3-Oxohexanoyl-CoA + CoA -> Acetyl-CoA + Butanoyl-CoA  (cytosol)
   Genes: WP_051689756.1

9. 3-ketoacyl-CoA thiolase, EC 2.3.1.9
   3-Oxooctanoyl-CoA + CoA -> Acetyl-CoA + Hexanoyl-CoA (n-C6:0CoA)  (cytosol)
   Genes: WP_051689756.1

10. 3-ketoacyl-CoA thiolase, EC 2.3.1.9
   3-Oxodecanoyl-CoA + CoA -> Acetyl-CoA + Octanoyl-CoA (n-C8:0CoA)  (cytosol)
   Genes: WP_051689756.1

11. 3-ketoacyl-CoA thiolase, EC 2.3.1.9
   3-Oxododecanoyl-CoA + CoA -> Acetyl-CoA + Decanoyl-CoA (n-C10:0CoA)  (cytosol)
   Genes: WP_051689756.1

12. 3-ketoacyl-CoA thiolase, EC 2.3.1.9
   3-Oxotetradecanoyl-CoA + CoA -> Acetyl-CoA + Dodecanoyl-CoA (n-C12:0CoA)  (cytosol)
   Genes: WP_051689756.1

13. 3-ketoacyl-CoA thiolase, EC 2.3.1.9
   3-Oxohexadecanoyl-CoA + CoA -> Acetyl-CoA + Tetradecanoyl-CoA (n-C14:0CoA)  (cytosol)
   Genes: WP_051689756.1

14. NADH oxidase, EC 1.6.3.3
   H+ + NADH + O2 -> Hydrogen peroxide + NAD+  (cytosol)
   Genes: WP_029915810.1 and WP_029915812.1

15. Phosphoglycerate kinase
   3-Phospho-D-glyceroyl phosphate + ADP <-> 3-Phospho-D-glycerate + ATP  (cytosol)
   Genes: WP_029917892.1

16. Phosphoglycerate mutase, EC 5.4.2.12
   3-Phospho-D-glycerate <-> D-Glycerate 2-phosphate  (cytosol)
   Genes: WP_051689717.1

17. PPGKr, EC 3.1.3.9
   D-Glucose 6-phosphate + H2O -> D-Glucose + Phosphate  (cytosol)
   Genes: WP_029917064.1

18. SCYSSL
   2 Reduced glutathione + S-Sulfo-L-cysteine <-> L-Cysteine + Oxidized glutathione + H+ + Sulfite  (cytosol)

19. Cysteine lyase (nadph)
   L-Cysteine + H+ + NADPH -> L-Alanine + Hydrogen sulfide + NADP+  (cytosol)
   Genes: WP_029917918.1

20. Biomass reaction
   0.000215957 10-Formyltetrahydrofolate + 0.497466 L-Alanine + 0.000215957 S-Adenosyl-L-methionine + 0.286451 L-Arginine + 0.233442 L-Asparagine + 0.233442 L-Aspartate + 52.4155 ATP + 0.00504062 Calcium + 0.00504062 Chloride + 0.000557809 CoA + 9.68419e-05 Co2+ + 0.129292 CTP + 0.000686609 Cu2+ + 0.0886878 L-Cysteine + 0.0253397 DATP + 0.0261638 DCTP + 0.0261638 DGTP + 0.0253397 DTTP + 0.000215957 FAD + 0.00650293 Fe2+ + 0.00756142 Fe3+ + 0.254849 L-Glutamine + 0.254849 L-Glutamate + 0.59329 Glycine + 0.208303 GTP + 47.0666 H2O + 0.0917461 L-Histidine + 0.281354 L-Isoleucine + 0.189029 Potassium + 0.436303 L-Leucine + 0.332324 L-Lysine + 0.148832 L-Methionine + 0.00840103 Magnesium + 0.000215957 5,10-Methylenetetrahydrofolate + 0.000669178 Mn2+ + 9.68419e-05 Menaquinol 8 + 0.00177318 NAD+ + 0.000432883 NADP+ + 0.179414 L-Phenylalanine + 0.214074 L-Proline + 0.000215957 Pyridoxal 5'-phosphate + 0.000215957 Riboflavin + 0.208977 L-Serine + 0.004201 Sulfate + 0.000215957 5,6,7,8-Tetrahydrofolate + 0.000215957 Thiamine diphosphate + 0.245675 L-Threonine + 0.0550478 L-Tryptophan + 0.133541 L-Tyrosine + 0.0968419 Undecaprenyl-diphospho-N-acetylmuramoyl-(N-acetylglucosamine)-L-ala-D-glu-meso-2,6-diaminopimeloyl-D-ala-D-ala + 0.139553 UTP + 0.409798 L-Valine + 0.000330231 Zinc -> 52.2462 ADP + 52.2462 H+ + 52.242 Phosphate + 0.749462 Diphosphate  (cytosol)